Rewired Yonemitsu MCR: scope and mechanistic insights
A Multicomponent
Reaction-Based Platform Opens New
Avenues in Aryl Hydrocarbon Receptor Modulation. Pau Nadal Rodríguez, et al. ACS Cent Sci. 2025 Apr 23;11(4). PMC12022909, F2

The rewired Yonemitsu MCR: scope and mechanistic insights. (a) The optimized ABB′ process and the standard reaction conditions. (b) The scope of the process. (c) Proposed reaction mechanism and competitive pathway with the reaction solvent leading to compound 8. (d) Reaction with equimolar amounts of indole-2-CHO 1a and preformed carbinols Ia–d

Text mining of the figure suggests these Homo sapiens genes: AR, ATM, CAT
